Pyridoxal 5'-phosphate salvage in Colius striatus

Class: Cofactor metabolism. Proteins placed by automatic annotation (unreviewed entries).

Sub-pathway: pyridoxal 5'-phosphate from pyridoxine 5'-phosphate
Step 1 of 1: pyridoxal 5'-phosphate synthase (EC 1.4.3.5). Genes: N325_05104 (A0A091K6F3)
  pyridoxine 5'-phosphate + O2 = pyridoxal 5'-phosphate + H2O2 [RHEA:15149]
  pyridoxamine 5'-phosphate + O2 + H2O = pyridoxal 5'-phosphate + H2O2 + NH4(+) [RHEA:15817]
